L-leucine biosynthesis in Nocardia ignorata

Class: Amino-acid biosynthesis. Proteins placed by automatic annotation (unreviewed entries).

Sub-pathway: L-leucine from 3-methyl-2-oxobutanoate
Step 1 of 4: 2-isopropylmalate synthase (EC 2.3.3.13). Genes: leuA (DFR75_10638, A0A4R6P560), leuA (DFR75_104464, A0A4R6PJ82)
  3-methyl-2-oxobutanoate + acetyl-CoA + H2O = (2S)-2-isopropylmalate + CoA + H(+) [RHEA:21524]
Step 2 of 4: 3-isopropylmalate dehydratase (EC 4.2.1.33). Genes: leuC (DFR75_101908, A0A4R6PSJ1), leuD (DFR75_101907, A0A4R6PT41)
  (2R,3S)-3-isopropylmalate = (2S)-2-isopropylmalate [RHEA:32287]
Step 3 of 4: 3-isopropylmalate dehydrogenase (EC 1.1.1.85). Genes: leuB (DFR75_101917, A0A4R6PTF5)
  (2R,3S)-3-isopropylmalate + NAD(+) = 4-methyl-2-oxopentanoate + CO2 + NADH [RHEA:32271]
Step 4 of 4: branched-chain-amino-acid transaminase (EC 2.6.1.42). Genes: DFR75_11057 (A0A4R6P1U4)
  L-isoleucine + 2-oxoglutarate = (S)-3-methyl-2-oxopentanoate + L-glutamate [RHEA:24801]
  L-leucine + 2-oxoglutarate = 4-methyl-2-oxopentanoate + L-glutamate [RHEA:18321]
  L-valine + 2-oxoglutarate = 3-methyl-2-oxobutanoate + L-glutamate [RHEA:24813]
